D-alanine biosynthesis in Pedobacter hartonius

Class: Amino-acid biosynthesis. Proteins placed by automatic annotation (unreviewed entries).

Sub-pathway: D-alanine from L-alanine
Step 1 of 1: alanine racemase (EC 5.1.1.1). Genes: SAMN05443550_10412 (A0A1H4CDS0)
  L-alanine = D-alanine [RHEA:20249]
